EIF5A hypusination in Phycomyces blakesleeanus NRRL 1555(-)

Class: Protein modification. Proteins placed by automatic annotation (unreviewed entries).

Member: deoxyhypusine monooxygenase (EC 1.14.99.29). Genes: LIA1 (PHYBLDRAFT_155463, A0A167MP60)
  [eIF5A protein]-deoxyhypusine + AH2 + O2 = [eIF5A protein]-hypusine + A + H2O [RHEA:14101]
